One subsystem of EMBL GEMs Loktanella pyoseonensis DSM 21424, a genome-scale metabolic model of Loktanella pyoseonensis DSM 21424: 3 reactions and 2 genes.
The model file names no subsystems; reactions are grouped by the subsystem or pathway that their identifiers have in BiGG, VMH, KEGG or MetaCyc, so a group may be only a fragment of its pathway.

1. Fatty acid  CoA ligase  hexadecanoate, EC 6.2.1.3
   ATP + Coenzyme A + Hexadecanoate (n-C16:0) -> AMP + Palmitoyl-CoA (n-C16:0CoA) + Diphosphate  (cytosol)
   Genes: WP_090114010.1 or WP_090115058.1

2. Fatty acid  CoA ligase  hexadecenoate
   ATP + Coenzyme A + Hexadecenoate (n-C16:1) -> AMP + Hexadecenoyl-CoA (n-C16:1CoA) + Diphosphate  (cytosol)
   Genes: WP_090114010.1 or WP_090115058.1

3. Fatty acid  CoA ligase  octadecenoate
   ATP + Coenzyme A + Octadecenoate (n-C18:1) -> AMP + Octadecenoyl-CoA (n-C18:1CoA) + Diphosphate  (cytosol)
   Genes: WP_090114010.1 or WP_090115058.1

Subsystem: Fatty acid activation